Peptidyl-diphthamide biosynthesis in Penicillium arizonense

Class: Protein modification. Proteins placed by automatic annotation (unreviewed entries).

Member: 2-(3-amino-3-carboxypropyl)histidine synthase (EC 2.5.1.108). Genes: PENARI_c007G00585 (A0A1F5LJU0)
  L-histidyl-[translation elongation factor 2] + S-adenosyl-L-methionine = 2-[(3S)-amino-3-carboxypropyl]-L-histidyl-[translation elongation factor 2] + S-methyl-5'-thioadenosine + H(+) [RHEA:36783]
Member: diphthine methyl ester synthase (EC 2.1.1.314). Genes: PENARI_c005G11344 (A0A1F5LN90)
  2-[(3S)-amino-3-carboxypropyl]-L-histidyl-[translation elongation factor 2] + 4 S-adenosyl-L-methionine = diphthine methyl ester-[translation elongation factor 2] + 4 S-adenosyl-L-homocysteine + 3 H(+) [RHEA:42652]
Member. Genes: PENARI_c011G11460 (A0A1F5LGS0)
  [3Fe-4S](1+)-[protein] + Fe(2+)-[Dph3] = [3Fe-4S](0)-[protein] + Fe(3+)-[Dph3] [RHEA:71235]
  2 [3Fe-4S](0)-[protein] + 2 Fe(2+)-[Dph3] + NADH = 2 [4Fe-4S](1+)-[protein] + 2 [Dph3] + NAD(+) + H(+) [RHEA:71239]
Other members. Genes: PENARI_c001G07646 (A0A1F5LX37), PENARI_c001G03283 (A0A1F5LZ79)
